Two-component system - Nitrosomonas eutropha
KEGG pathway net02020
Organism: Nitrosomonas eutropha (Prokaryotes > Bacteria > Betaproteobacteria > Nitrosomonas)
The steps and any description are KEGG's general ones. This genome's genes are matched to them by orthology.
Class: Environmental Information Processing > Signal transduction

## Interactions and regulation (reference wiring, genes placed by orthology)
  Orthophosphate is linked to Neut_0960 [phoR] (relation type not given).
  Neut_0960 [phoR] activates Neut_2082 [phoB] by phosphorylation.
  Magnesium cation is linked to Neut_1361 [phoQ] (relation type not given).
  Neut_1361 [phoQ] activates Neut_1362 [phoP] by phosphorylation.
  Polymyxin B is linked to Neut_1361 [phoQ] (relation type not given).
  Copper is linked to Neut_0017 [cusS]/Neut_0039 [cusS] (relation type not given).
  Nitrogen is linked to Neut_0388 [ntrY] (relation type not given).
  Neut_0388 [ntrY] activates Neut_0387 [ntrX] by phosphorylation.
  Neut_2303 [rpoN] induces expression of Neut_1842 [pilA].
  Neut_0136 [glrK] activates the complex of Neut_0138 [glrR] + Neut_2303 [rpoN] by phosphorylation.
  The complex of Neut_1161 [pilJ] + Neut_1162 [chpA] + Neut_2385 [pilI] activates Neut_1130 [pilG] and Neut_2386 [pilH] by phosphorylation.
  The complex of Neut_1167 [cheA] + Neut_1169 [mcp]/Neut_1170 [mcp] + Neut_1168 [cheW] activates Neut_0796 [cheY]/Neut_1276 [cheY] and Neut_1173 [cheB] by phosphorylation.
  Neut_1173 [cheB] inhibits Neut_1169 [mcp]/Neut_1170 [mcp] by demethylation.
  Neut_1171 [cheR] activates Neut_1169 [mcp]/Neut_1170 [mcp] by methylation.
  Neut_2303 [rpoN] induces expression of Neut_0746 [flrB].
  Neut_0746 [flrB] activates Neut_0747 [flrC] by phosphorylation.
  Neut_1250 [regB] activates Neut_1251 [regA] by phosphorylation.
  Neut_1251 [regA] induces expression of Neut_2242 [CYC], Neut_1110 [UQCRFS1], Neut_1111 [CYTB], Neut_1112 [CYC1], Neut_1582 [ccoN], Neut_1583 [ccoO] and Neut_1404 [ccoP].
  Neut_2439 [flgM] inhibits Neut_2447 [fliA].

## Genes
  Neut_1582: cytochrome c oxidase, subunit I [K00404; EC 7.1.1.9]
  Neut_1583: cytochrome c oxidase cbb3-type subunit II [K00405]
  Neut_1404: cytochrome c oxidase cbb3-type subunit III [K00406]
  Neut_1110: ubiquinol-cytochrome c reductase, iron-sulfur subunit [K00411; EC 7.1.1.8]
  Neut_1111: Cytochrome b\/b6, N-terminal domain [K00412]
  Neut_1112: ubiquinol-cytochrome c reductase cytochrome c1 subunit [K00413]
  Neut_1171: MCP methyltransferase, CheR-type [K00575; EC 2.1.1.80]
  Neut_0610: acetyl-CoA acetyltransferase [K00626; EC 2.3.1.9]
  Neut_0619: UDP-N-acetylglucosamine 2-epimerase [K01791; EC 5.1.3.14]
  Neut_1231: L-glutamine synthetase [K01915; EC 6.3.1.2]
  Neut_0891: polysaccharide export protein [K01991]
  Neut_1001: phosphate transport system substrate-binding protein [K02040]
  Neut_0588: cytochrome oxidase assembly [K02259; EC 1.17.99.9]
  Neut_0001: chromosomal replication initiator protein DnaA [K02313]
  Neut_2439: anti-sigma-28 factor, FlgM [K02398]
  Neut_0730: Flagellar transcriptional activator, FlhC subunit [K02402]
  Neut_0729: Flagellar transcriptional activator, FlhD subunit [K02403]
  Neut_2447: RNA polymerase, sigma 28 subunit, SigD/FliA/WhiG [K02405]
  Neut_1824: flagellin domain protein [K02406]
  Neut_0188: putative chemotaxis (motility protein A) transmembrane [K02556]
  Neut_1842: Fimbrial protein pilin [K02650]
  Neut_1130: response regulator receiver protein [K02657]
  Neut_2386: response regulator receiver protein [K02658]
  Neut_2385: CheW protein [K02659]
  Neut_1161: methyl-accepting chemotaxis sensory transducer [K02660]
  Neut_2303: RNA polymerase, sigma 54 subunit, RpoN/SigL [K03092]
  Neut_1169: methyl-accepting chemotaxis sensory transducer [K03406]
  Neut_1170: methyl-accepting chemotaxis sensory transducer with Pas/Pac sensor [K03406]
  Neut_1167: CheA signal transduction histidine kinases [K03407; EC 2.7.13.3]
  Neut_1168: CheW protein [K03408]
  Neut_1173: response regulator receiver modulated CheB methylesterase [K03412; EC 3.1.1.61, 3.5.1.44]
  Neut_0796: response regulator receiver protein [K03413]
  Neut_1276: response regulator receiver protein [K03413]
  Neut_1783: protease Do [K04771; EC 3.4.21.107]
  Neut_1162: CheA signal transduction histidine kinases [K06596]
  Neut_2091: transmembrane sensor [K07165]
  Neut_0960: periplasmic sensor signal transduction histidine kinase [K07636; EC 2.7.13.3]
  Neut_1361: periplasmic sensor signal transduction histidine kinase [K07637; EC 2.7.13.3]
  Neut_0017: heavy metal sensor signal transduction histidine kinase [K07644; EC 2.7.13.3]
  Neut_0039: heavy metal sensor signal transduction histidine kinase [K07644; EC 2.7.13.3]
  Neut_2082: two-component system, OmpR family, phosphate regulon response regulator PhoB [K07657]
  Neut_1362: two-component system, OmpR family, response regulator PhoP [K07660]
  Neut_1840: multi-sensor signal transduction histidine kinase [K07675; EC 2.7.13.3]
  Neut_1839: two-component system, NarL family, invasion response regulator UvrY [K07689]
  Neut_0136: periplasmic sensor signal transduction histidine kinase [K07711; EC 2.7.13.3]
  Neut_0138: two-component system, NtrC family, response regulator GlrR [K07715]
  Neut_2242: cytochrome c [K08738]
  Neut_2610: CRP/FNR family transcriptional regulator, cyclic AMP receptor protein [K10914]
  Neut_0746: PAS/PAC sensor signal transduction histidine kinase [K10942; EC 2.7.13.3]
  Neut_0747: two component, sigma54 specific, transcriptional regulator, Fis family protein [K10943]
  Neut_2049: TRAP-type transport system periplasmic protein [K11688]
  Neut_0687: TRAP-type transport system small permease protein [K11689]
  Neut_0686: TRAP-type transport system large permease protein [K11690]
  Neut_0198: type I secretion outer membrane protein, TolC family protein [K12340]
  Neut_0388: multi-sensor signal transduction histidine kinase [K13598; EC 2.7.13.3]
  Neut_0387: two-component system, NtrC family, nitrogen regulation response regulator NtrX [K13599]
  Neut_1250: periplasmic sensor signal transduction histidine kinase [K15011; EC 2.7.13.3]
  Neut_1251: two-component system, response regulator RegA [K15012]
  Neut_2120: lipopolysaccharide biosynthesis [K16692; EC 2.7.10.3]
  Neut_0914: protein tyrosine phosphatase [K25307; EC 3.1.3.48]
  Neut_2118: protein tyrosine phosphatase [K25307; EC 3.1.3.48]
